Organism: Staphylococcus lloydii. Proteins placed by automatic annotation (unreviewed entries).

Sub-pathway: 4-methyl-5-(2-phosphoethyl)-thiazole from 5-(2-hydroxyethyl)-4-methylthiazole
Step 1 of 1: hydroxyethylthiazole kinase (EC 2.7.1.50). Genes: thiM (ISP08_04170, A0A7T1FAI6)
  5-(2-hydroxyethyl)-4-methylthiazole + ATP = 4-methyl-5-(2-phosphooxyethyl)-thiazole + ADP + H(+) [RHEA:24212]

Sub-pathway: thiamine phosphate from 4-amino-2-methyl-5-diphosphomethylpyrimidine and 4-methyl-5-(2-phosphoethyl)-thiazole
Step 1 of 1: thiamine phosphate synthase (EC 2.5.1.3). Genes: thiE (ISP08_04175, A0A7T1B1F6)
  2-(2-carboxy-4-methylthiazol-5-yl)ethyl phosphate + 4-amino-2-methyl-5-(diphosphooxymethyl)pyrimidine + 2 H(+) = thiamine phosphate + CO2 + diphosphate [RHEA:47848]
  2-[(2R,5Z)-2-carboxy-4-methylthiazol-5(2H)-ylidene]ethyl phosphate + 4-amino-2-methyl-5-(diphosphooxymethyl)pyrimidine + 2 H(+) = thiamine phosphate + CO2 + diphosphate [RHEA:47844]
  4-methyl-5-(2-phosphooxyethyl)-thiazole + 4-amino-2-methyl-5-(diphosphooxymethyl)pyrimidine + H(+) = thiamine phosphate + diphosphate [RHEA:22328]

Not placed at a step:
Member: glycine oxidase (EC 1.4.3.19). Genes: thiO (ISP08_01925, A0A7T1B0I5)
  glycine + O2 + H2O = glyoxylate + H2O2 + NH4(+) [RHEA:11532]
Member: tRNA uracil 4-sulfurtransferase (EC 2.8.1.4). Genes: thiI (ISP08_05695, A0A7T1B1U0)
  [ThiI sulfur-carrier protein]-S-sulfanyl-L-cysteine + a uridine in tRNA + 2 reduced [2Fe-2S]-[ferredoxin] + ATP + H(+) = [ThiI sulfur-carrier protein]-L-cysteine + a 4-thiouridine in tRNA + 2 oxidized [2Fe-2S]-[ferredoxin] + AMP + diphosphate [RHEA:24176]
  [ThiS sulfur-carrier protein]-C-terminal Gly-Gly-AMP + S-sulfanyl-L-cysteinyl-[cysteine desulfurase] + AH2 = [ThiS sulfur-carrier protein]-C-terminal-Gly-aminoethanethioate + L-cysteinyl-[cysteine desulfurase] + A + AMP + 2 H(+) [RHEA:43340]
Member: thiazole synthase (EC 2.8.1.10). Genes: thiG (ISP08_01935, A0A7T1B0I6)
  [ThiS sulfur-carrier protein]-C-terminal-Gly-aminoethanethioate + 2-iminoacetate + 1-deoxy-D-xylulose 5-phosphate = [ThiS sulfur-carrier protein]-C-terminal Gly-Gly + 2-[(2R,5Z)-2-carboxy-4-methylthiazol-5(2H)-ylidene]ethyl phosphate + 2 H2O + H(+) [RHEA:26297]
Member: aminopyrimidine aminohydrolase (EC 3.5.99.2). Genes: tenA (ISP08_04160, A0A7T1B1C0)
  4-amino-5-aminomethyl-2-methylpyrimidine + H2O = 4-amino-5-hydroxymethyl-2-methylpyrimidine + NH4(+) [RHEA:31799]
  thiamine + H2O = 5-(2-hydroxyethyl)-4-methylthiazole + 4-amino-5-hydroxymethyl-2-methylpyrimidine + H(+) [RHEA:17509]

Pathway: thiamine diphosphate biosynthesis (cofactor biosynthesis) in Staphylococcus lloydii.
